2795733.3 (emmamglass/ProbioticsAndWomensHealth): Inositol phosphate metabolism
Organism: Qaidamihabitans albus
9 reactions and 22 genes.
The model file names no subsystems; reactions are grouped by the subsystem or pathway that their identifiers have in BiGG, VMH, KEGG or MetaCyc, so a group may be only a fragment of its pathway.
Gene identifiers with a prefix, such as pfla:Pflav_072530, appear to be sequence matches in KEGG and can belong to other species.

1. D-Chiro-Inositol:Nad+ Oxidoreductase (rxn16798_c), EC 1.1.1.18, 1.1.1.369
   (+)-chiro-inositol + NAD <=> (2R,3R,4S,5S,6R)-2,3,4,5,6-pentahydroxycyclohexanone + NADH + H+  (cytosol)
   Genes: pfla:Pflav_072530 or tgl:HFZ77_14565 or amq:AMETH_3781 or kpf:IX53_05865 or muh:HYN43_022425 or ppc:HMPREF9154_0169 or ddr:Deide_3p01930 or salu:DC74_3221 or star:G3545_13440

2. 2,4,6/3,5-pentahydroxycyclohexanone 2-isomerase (rxn16799_c), EC 5.3.99.-, 5.3.99.11
   (2R,3R,4S,5S,6R)-2,3,4,5,6-pentahydroxycyclohexanone <=> 2-Inosose  (cytosol)
   Genes: dfe:Dfer_0291

3. 2,4,6/3,5-Pentahydroxycyclohexanone hydro-lyase (rxn02007_c), EC 4.2.1.44
   2-Inosose => DKDI + H2O  (cytosol)
   Genes: ncb:C0V82_17550 or lcz:LCAZH_0258 or sen:SACE_4659 or rub:GBA63_18435 or satk:SA2016_1509

4. 5-Deoxy-Glucuranate Isomerase (rxn12146_c), EC 5.3.1.-
   5-Deoxy glucuronic acid <=> DKH  (cytosol)
   Genes: amyc:CU254_14575

5. ATP:5-dehydro-2-deoxy-D-gluconate 6-phosphotransferase (rxn03023_c), EC 2.7.1.92
   5-Dehydro-2-deoxy-D-gluconate + ATP <=> DKHP + ADP + H+  (cytosol)
   Genes: amyc:CU254_14585

6. 1D-myo-Inositol 1-phosphate phosphohydrolase (rxn30897_c), EC 3.1.3.25
   Inositol 1-phosphate + H2O => Phosphate + L-Inositol  (cytosol)
   Genes: aja:AJAP_37080 or pmad:BAY61_11160 or pmad:BAY61_25840

7. 1D-myo-Inositol 4-phosphate phosphohydrolase (rxn28169_c), EC 3.1.3.25
   Inositol 4-phosphate + H2O => Phosphate + L-Inositol  (cytosol)
   Genes: aja:AJAP_37080 or pmad:BAY61_11160 or pmad:BAY61_25840

8. 3D-(3,5/4)-Trihydroxycyclohexane-1,2-Dione Acylhydrolase (Decyclizing) (rxn12147_c), EC 3.7.1.-, 3.7.1.22
   H+ + 5-Deoxy glucuronic acid => H2O + DKDI  (cytosol)
   Genes: fre:Franean1_3121

9. Myo-Inositol-Hexaphosphate 3-Phosphohydrolase (rxn28543_c), EC 3.1.3.62, 3.1.3.8
   Phytate + H2O <=> Inositol 1,2,4,5,6-pentakisphosphate + Phosphate  (cytosol)
   Genes: nsh:GXM_06899